# Phenylalanine metabolism - Brooklawnia propionicigenes
KEGG pathway broo00360
Organism: Brooklawnia propionicigenes (Prokaryotes > Bacteria > Actinomycetota > Brooklawnia)
Genes are placed on KEGG's reference pathway by orthology. The organism may not use every step.
Class: Metabolism > Amino acid metabolism

[Reactions]
  trans-Cinnamate => cis-3-(3-Carboxyethenyl)-3,5-cyclohexadiene-1,2-diol. trans-Cinnamate + Oxygen + NADH + H+ <=> cis-3-(3-Carboxyethenyl)-3,5-cyclohexadiene-1,2-diol + NAD+ (R06783, EC 1.14.12.19). Catalysed by 3-phenylpropionate/trans-cinnamate dioxygenase ferredoxin component: brsh051_04650.
  (3S)-3-Hydroxyadipyl-CoA => 3-Oxoadipyl-CoA. (3S)-3-Hydroxyadipyl-CoA + NAD+ <=> 3-Oxoadipyl-CoA + NADH + H+ (R06941, EC 1.1.1.157). Catalysed by 3-hydroxybutyryl-CoA dehydrogenase: brsh051_27150.
  Phenylpropanoate => cis-3-(Carboxy-ethyl)-3,5-cyclo-hexadiene-1,2-diol. Phenylpropanoate + Oxygen + NADH + H+ <=> cis-3-(Carboxy-ethyl)-3,5-cyclo-hexadiene-1,2-diol + NAD+ (R06782, EC 1.14.12.19). Catalysed by 3-phenylpropionate/trans-cinnamate dioxygenase ferredoxin component: brsh051_04650.
  Phenylpyruvate <=> L-Phenylalanine. L-Phenylalanine + 2-Oxoglutarate <=> Phenylpyruvate + L-Glutamate (R00694, EC 2.6.1.57, 2.6.1.9). Catalysed by histidinol-phosphate aminotransferase: brsh051_28410; aromatic-amino-acid transaminase: brsh051_21600.
  D-Phenylalanine => Phenylpyruvate. D-Phenylalanine + H2O + Quinone <=> Phenylpyruvate + Ammonia + Hydroquinone (R01374, EC 1.4.5.1). Catalysed by D-amino-acid dehydrogenase: brsh051_17950.
  Phenethylamine <=> Phenylacetaldehyde. Phenethylamine + Oxygen + H2O <=> Phenylacetaldehyde + Ammonia + Hydrogen peroxide (R02613, EC 1.4.3.4). Catalysed by monoamine oxidase: brsh051_08750.
